A KEGG organism pathway
Organism: Microbacterium proteolyticum (Prokaryotes > Bacteria > Actinomycetota > Microbacterium)
Derived from the reference map by orthology, which does not show that the pathway is active here.
Only part of this genome's gene assignments is listed here.

Reactions
  2-Hydroxy-5-carboxymethylmuconate semialdehyde <=> 5-Carboxymethyl-2-hydroxymuconate. 2-Hydroxy-5-carboxymethylmuconate semialdehyde + NAD+ + H2O <=> 5-Carboxymethyl-2-hydroxymuconate + NADH + H+ (R04418, EC 1.2.1.60). Catalysed by 5-carboxymethyl-2-hydroxymuconic-semialdehyde dehydrogenase: hpaE (AB0870_03850).
  3,4-Dihydroxyphenylacetaldehyde => 3,4-Dihydroxyphenylacetate. 3,4-Dihydroxyphenylacetaldehyde + NAD+ + H2O <=> 3,4-Dihydroxyphenylacetate + NADH + H+ (R03300, EC 1.2.1.39). Catalysed by phenylacetaldehyde dehydrogenase: AB0870_02255.
  Tyramine => 4-Hydroxyphenylacetaldehyde. Tyramine + H2O + Oxygen <=> 4-Hydroxyphenylacetaldehyde + Ammonia + Hydrogen peroxide (R02382, EC 1.4.3.21). Catalysed by primary-amine oxidase: AB0870_02195.
  4-Hydroxyphenylacetaldehyde <=> 4-Hydroxyphenylacetate. 4-Hydroxyphenylacetaldehyde + NAD+ + H2O <=> 4-Hydroxyphenylacetate + NADH + H+ (R02695, EC 1.2.1.39). Catalysed by phenylacetaldehyde dehydrogenase: AB0870_02255.
  Dopamine => 3,4-Dihydroxyphenylacetaldehyde. Dopamine + H2O + Oxygen <=> 3,4-Dihydroxyphenylacetaldehyde + Ammonia + Hydrogen peroxide (R04300, EC 1.4.3.21). Catalysed by primary-amine oxidase: AB0870_02195.

The pathway described above: Tyrosine metabolism - Microbacterium proteolyticum
KEGG pathway mprl00350
Class: Metabolism > Amino acid metabolism
